Heme O biosynthesis in Cellulomonas soli

Class: Porphyrin-containing compound metabolism. Proteins placed by automatic annotation (unreviewed entries).

Sub-pathway: heme O from protoheme
Step 1 of 1: heme o synthase (EC 2.5.1.141). Genes: ctaB (CSO01_09430, A0A512PAK0)
  heme b + (2E,6E)-farnesyl diphosphate + H2O = Fe(II)-heme o + diphosphate [RHEA:28070]
